Tryptophan metabolism - Haloarcula hispanica N601
KEGG pathway hhn00380
Organism: Haloarcula hispanica N601 (Prokaryotes > Archaea > Methanobacteriota > Haloarcula)
Genes are placed on KEGG's reference pathway by orthology. The organism may not use every step.
Class: Metabolism > Amino acid metabolism

Reactions:
L-Tryptophan => Indole. L-Tryptophan + H2O <=> Indole + Pyruvate + Ammonia (R00673, EC 4.1.99.1). Catalysed by tryptophanase: tnaA (HISP_14600).
3-Hydroxyanthranilate => Cinnavalininate. 2 3-Hydroxyanthranilate + 4 Oxygen <=> Cinnavalininate + 2 Superoxide + 2 Hydrogen peroxide + 2 H+ (R02670, EC 1.11.1.21). Catalysed by catalase-peroxidase: HISP_09045.
Indole-3-acetaldehyde => Indole-3-acetate. Indole-3-acetaldehyde + NAD+ + H2O <=> Indole-3-acetate + NADH + H+ (R02678, EC 1.2.1.3). Catalysed by aldehyde dehydrogenase (NAD+): HISP_04880, HISP_12640, HISP_14760, HISP_17025.
(Indol-3-yl)acetamide => Indole-3-acetate. (Indol-3-yl)acetamide + H2O <=> Indole-3-acetate + Ammonia (R03096, EC 3.5.1.4). Catalysed by amidase: HISP_17325.
2-Oxoadipate => Glutaryl-CoA. 2-Oxoadipate + CoA + NAD+ <=> Glutaryl-CoA + CO2 + NADH + H+ (R01933, EC 1.2.1.-). Catalysed by dihydrolipoyl dehydrogenase: HISP_01150, HISP_16785.
Glutaryl-CoA => Crotonoyl-CoA. Glutaryl-CoA + Electron-transferring flavoprotein <=> Crotonoyl-CoA + Reduced electron-transferring flavoprotein + CO2 (R02488, EC 1.3.8.6). Catalysed by glutaryl-CoA dehydrogenase: HISP_12635.
Acetoacetyl-CoA => Acetyl-CoA. 2 Acetyl-CoA <=> CoA + Acetoacetyl-CoA (R00238, EC 2.3.1.9). Catalysed by acetyl-CoA C-acetyltransferase: HISP_03695, HISP_07830, HISP_07975, HISP_17005, HISP_17150.
5-Hydroxyindoleacetaldehyde => 5-Hydroxyindoleacetate. 5-Hydroxyindoleacetaldehyde + NAD+ + H2O <=> 5-Hydroxyindoleacetate + H+ + NADH (R04903, EC 1.2.1.3). Catalysed by aldehyde dehydrogenase (NAD+): HISP_04880, HISP_12640, HISP_14760, HISP_17025.

Compounds on the reference map, across all species:
Acetyl-CoA; L-Tryptophan; Anthranilate; 2-Oxoadipate; L-Kynurenine; Indolepyruvate; Acetoacetyl-CoA; Tryptamine; Indole; Glutaryl-CoA; 3-Hydroxyanthranilate; Indole-3-acetaldehyde; 5-Hydroxy-L-tryptophan; Serotonin; Crotonoyl-CoA; Indole-3-acetate; Indole-3-ethanol; N-Acetylserotonin; 7,8-Dihydroxykynurenate; (S)-3-Hydroxybutanoyl-CoA; 7,8-Dihydro-7,8-dihydroxykynurenate; 4-(2-Aminophenyl)-2,4-dioxobutanoate; Melatonin; 4-Hydroxy-2-quinolinecarboxylic acid; 2-Aminophenol; 2-Aminophenoxazin-3-one; N-Acetylisatin; 2-Aminomuconate; N-Acetylindoxyl; Xanthurenic acid; (Indol-3-yl)acetamide; L-Formylkynurenine; 2,3-Dihydroxyindole; Indole-3-acetaldehyde oxime; 3-Indoleacetonitrile; 3-Hydroxy-L-kynurenine; (Indol-3-yl)glycolaldehyde; gamma-Oxalocrotonate; 2-Formylaminobenzaldehyde; Quinolinate; 2-Aminomuconate semialdehyde; 2-Amino-3-carboxymuconate semialdehyde; 5-Hydroxyindoleacetaldehyde; 5-Hydroxyindoleacetate; 3-Hydroxykynurenamine; 4,8-Dihydroxyquinoline; 5-Hydroxykynurenamine; 4,6-Dihydroxyquinoline; Cinnavalininate; 5-(3'-Carboxy-3'-oxopropenyl)-4,6-dihydroxypicolinate; Formyl-N-acetyl-5-methoxykynurenamine; 6-Hydroxymelatonin; 3-Methylindolepyruvate; 4-(2-Amino-3-hydroxyphenyl)-2,4-dioxobutanoate; 5-Hydroxyindolepyruvate; Formyl-5-hydroxykynurenamine; 5-Hydroxy-N-formylkynurenine; 5-Hydroxykynurenine; 4-(2-Amino-5-hydroxyphenyl)-2,4-dioxobutanoate; Formylanthranilate; 5-(2'-Formylethyl)-4,6-dihydroxypicolinate; 5-(2'-Carboxyethyl)-4,6-dihydroxypicolinate; 5-(3'-Carboxy-3'-oxopropyl)-4,6-dihydroxypicolinate; Indoxyl; 5-Methoxytryptamine; 5-Methoxyindoleacetate; 6-Hydroxykynurenate; 8-Methoxykynurenate; 3-Methoxyanthranilate; 5-Hydroxyindoleacetylglycine; 3-Methyldioxyindole; 2-Formaminobenzoylacetate; Glucobrassicin; N-Methylserotonin; N-Methyltryptamine; Skatole; Picolinic acid; Indolylmethylthiohydroximate; Indolylmethyl-desulfoglucosinolate; S-(Indolylmethylthiohydroximoyl)-L-cysteine; N-Hydroxyl-tryptamine; (R)-(Indol-3-yl)lactate; 2-Oxoindole-3-acetate; Didemethylasterriquinone D

Related pathways:
Glycolysis / Gluconeogenesis; Benzoate degradation; Phenylalanine, tyrosine and tryptophan biosynthesis; Aminobenzoate degradation; Nicotinate and nicotinamide metabolism
